One subsystem of 2834112.3 (emmamglass/ProbioticsAndWomensHealth), a genome-scale metabolic model of Bacteroides propionicigenes: 13 reactions and 18 genes.
The model file names no subsystems; reactions are grouped by the subsystem or pathway that their identifiers have in BiGG, VMH, KEGG or MetaCyc, so a group may be only a fragment of its pathway.
The model names genes by KEGG entries, such as bhl:Bache_1996. These are probably homologs, not this organism's own genes.

1. NAD diphosphatase, EC 3.6.1.22, 3.6.1.9
   H2O + NAD => Nicotinamide ribonucleotide + AMP + 2 H+  (cytosol)
   Genes: bhl:Bache_1996 or pmuc:ING2E5A_2393

2. Atp:Nicotinamide-Nucleotide Adenylyltransferase, Nucleus, EC 2.7.7.1, 2.7.7.18
   ATP + Nicotinamide ribonucleotide <=> NAD + PPi  (cytosol)
   Genes: gdj:Gdia_1083 or afd:Alfi_3278 or bhl:Bache_3211

3. Nicotinamide ribonucleotide phosphohydrolase, EC 3.1.3.5
   H2O + Nicotinamide ribonucleotide <=> N-Ribosylnicotinamide + Phosphate  (cytosol)
   Genes: sala:ESZ53_08050 or bis:DXK01_008870 or bhl:Bache_0246 or bun:Bun01g_15380 or dun:FDZ78_08885

4. N-Ribosylnicotinamide:orthophosphate ribosyltransferase, EC 2.4.2.1
   Phosphate + N-Ribosylnicotinamide <=> Nicotinamide + H+ + Ribose 1-phosphate  (cytosol)
   Genes: bhf:C3V43_14180

5. Nicotinate D-ribonucleoside:orthophosphate ribosyltransferase, EC 2.4.2.1
   Nicotinate D-ribonucleoside + Phosphate <=> H+ + Niacin + Ribose 1-phosphate  (cytosol)
   Genes: bhf:C3V43_14180

6. Nicotinamide-D-ribonucleotide amidohydrolase, EC 3.5.1.42
   H2O + Nicotinamide ribonucleotide <=> NH3 + Nicotinate ribonucleotide  (cytosol)
   Genes: bhl:Bache_2272

7. Deamino-NAD+ nucleotidohydrolase, EC 3.6.1.22, 3.6.1.9
   Deamido-NAD + H2O <=> Nicotinate ribonucleotide + AMP + 2 H+  (cytosol)
   Genes: bhl:Bache_1996 or pmuc:ING2E5A_2393

8. Atp:Nicotinamide-Nucleotide Adenylyltransferase, Nucleus, EC 2.7.7.1, 2.7.7.18
   ATP + Nicotinate ribonucleotide => PPi + Deamido-NAD  (cytosol)
   Genes: gdj:Gdia_1083 or afd:Alfi_3278 or bhl:Bache_3211

9. Nad(+) Synthase (Glutamine-Hydrolysing), EC 6.3.5.1
   H2O + ATP + L-Glutamine + Deamido-NAD => NAD + PPi + AMP + L-Glutamate + 2 H+  (cytosol)
   Genes: bun:Bun01g_21630

10. Nicotinate D-ribonucleotide phosphohydrolase, EC 3.1.3.5
   H2O + Nicotinate ribonucleotide => Nicotinate D-ribonucleoside + Phosphate  (cytosol)
   Genes: sala:ESZ53_08050 or bis:DXK01_008870 or bhl:Bache_0246 or bun:Bun01g_15380 or dun:FDZ78_08885

11. Rxnbwi-19.X, EC 2.7.1.23
   ATP + NAD <=> NADP + ADP + H+  (cytosol)
   Genes: bis:DXK01_000955 or ase:ACPL_6857

12. L-Aspartate Oxidase, EC 1.4.3.16
   O2 + L-Aspartate => H2O2 + Iminoaspartate  (cytosol)
   Genes: bhl:Bache_0723

13. Quinolinate Synthase, EC 2.5.1.72
   Iminoaspartate + Glycerone-phosphate => Quinolinate + 2 H2O + Phosphate + H+  (cytosol)
   Genes: saga:M5M_19155 or bis:DXK01_004765

Genes: bhl:Bache_1996, pmuc:ING2E5A_2393, bun:Bun01g_21630, gdj:Gdia_1083, afd:Alfi_3278, bhl:Bache_3211, sala:ESZ53_08050, bis:DXK01_008870, bhl:Bache_0246, bun:Bun01g_15380, dun:FDZ78_08885, saga:M5M_19155, bis:DXK01_004765, bis:DXK01_000955, ase:ACPL_6857, bhf:C3V43_14180, bhl:Bache_0723, bhl:Bache_2272

Subsystem: Nicotinate and nicotinamide metabolism